LPS lipid A biosynthesis in Lysobacter capsici AZ78

Class: Bacterial outer membrane biogenesis. Proteins placed by automatic annotation (unreviewed entries).

Member: glucosamine-1-phosphate N-acetyltransferase (EC 2.3.1.157); UDP-N-acetylglucosamine diphosphorylase (EC 2.7.7.23). Genes: glmU (AZ78_2283, A0A125MMW8)
  alpha-D-glucosamine 1-phosphate + acetyl-CoA = N-acetyl-alpha-D-glucosamine 1-phosphate + CoA + H(+) [RHEA:13725]
  N-acetyl-alpha-D-glucosamine 1-phosphate + UTP + H(+) = UDP-N-acetyl-alpha-D-glucosamine + diphosphate [RHEA:13509]
Member: UDP-3-O-(3-hydroxymyristoyl)glucosamine N-acyltransferase (EC 2.3.1.191). Genes: lpxD (AZ78_1235, A0A108U6X8)
  a UDP-3-O-[(3R)-3-hydroxyacyl]-alpha-D-glucosamine + a (3R)-hydroxyacyl-[ACP] = a UDP-2-N,3-O-bis[(3R)-3-hydroxyacyl]-alpha-D-glucosamine + holo-[ACP] + H(+) [RHEA:53836]
Member: lipid-A-disaccharide synthase (EC 2.4.1.182). Genes: lpxB (AZ78_1239, A0A108U6Y4)
  a lipid X + a UDP-2-N,3-O-bis[(3R)-3-hydroxyacyl]-alpha-D-glucosamine = a lipid A disaccharide + UDP + H(+) [RHEA:67828]
